Pathway: Glutathione metabolism - Weissella viridescens
KEGG pathway wvr00480
Organism: Weissella viridescens (Prokaryotes > Bacteria > Bacilli > Weissella)
Projected from a reference pathway through KEGG orthologs, so not all of it need apply to this organism.
Class: Metabolism > Metabolism of other amino acids

Reactions
  L-Glutamate => gamma-L-Glutamyl-L-cysteine. ATP + L-Glutamate + L-Cysteine <=> ADP + Orthophosphate + gamma-L-Glutamyl-L-cysteine (R00894, EC 6.3.2.2). Catalysed by glutamate---cysteine ligase: IE337_04710.
  NADPH + Glutathione disulfide => NADP+ + Glutathione. 2 Glutathione + NADP+ <=> Glutathione disulfide + NADPH + H+ (R00115, EC 1.8.1.7). Catalysed by glutathione reductase (NADPH): IE337_02040, IE337_05050.
  Glutathione => Glutathione disulfide. Hydrogen peroxide + 2 Glutathione <=> Glutathione disulfide + 2 H2O (R00274, EC 1.11.1.9). Catalysed by glutathione peroxidase: IE337_06575.
  NADP+ => NADPH. 6-Phospho-D-gluconate + NADP+ <=> D-Ribulose 5-phosphate + CO2 + NADPH + H+ (R01528, EC 1.1.1.44). Catalysed by 6-phosphogluconate dehydrogenase: gnd (IE337_07515).
  NADP+ => NADPH. beta-D-Glucose 6-phosphate + NADP+ <=> D-Glucono-1,5-lactone 6-phosphate + NADPH + H+ (R02736, EC 1.1.1.363, 1.1.1.49). Catalysed by glucose-6-phosphate 1-dehydrogenase: IE337_07240.
